1,6-anhydro-N-acetylmuramate degradation in Planktothrix serta PCC 8927

Class: Amino-sugar metabolism. Proteins placed by automatic annotation (unreviewed entries).

Member: anhydro-N-acetylmuramic acid kinase (EC 2.7.1.170). Genes: anmK (PL8927_720094, A0A7Z9E0B9)
  1,6-anhydro-N-acetyl-beta-muramate + ATP + H2O = N-acetyl-D-muramate 6-phosphate + ADP + H(+) [RHEA:24952]
